Organism: Miscanthus sinensis
Source: MapMan bin assignment (PLAZA 5.0)

SOS3-SOS2 (3):
Misin08G123300, MisinT296100, Misin06G171100

Sodium:proton antiporter (3):
Misin15G199200, MisinT075400, Misin15G198900

Pyridoxal kinase (3):
Misin04G344300, Misin14G146900, Misin15G167700

Regulatory factor (3):
Misin05G343300, Misin06G318500, Misin16G164200

MapMan bin: External stimuli response > salinity > SOS (Salt Overly Sensitive) signalling pathway
Identifier: 26.6.1
Parent bin: External stimuli response > salinity
Child terms with annotated genes: External stimuli response > salinity > SOS (Salt Overly Sensitive) signalling pathway > SOS3-SOS2 signalling (3); External stimuli response > salinity > SOS (Salt Overly Sensitive) signalling pathway > sodium:proton antiporter (SOS1) (3); External stimuli response > salinity > SOS (Salt Overly Sensitive) signalling pathway > pyridoxal kinase (SOS4/SNO1) (3); External stimuli response > salinity > SOS (Salt Overly Sensitive) signalling pathway > regulatory factor (SOS5) (3)
